Pentose and glucuronate interconversion in Billgrantia gudaonensis

Class: Carbohydrate metabolism. Proteins placed by automatic annotation (unreviewed entries).

Member: glucuronate isomerase (EC 5.3.1.12). Genes: uxaC (SAMN04487954_102385, A0A1G8QEW1)
  D-glucuronate = D-fructuronate [RHEA:13049]
  aldehydo-D-galacturonate = keto-D-tagaturonate [RHEA:27702]
Member: mannonate dehydratase (EC 4.2.1.8). Genes: uxuA (SAMN04487954_102388, A0A1G8QFS2)
  D-mannonate = 2-dehydro-3-deoxy-D-gluconate + H2O [RHEA:20097]
